L-serine biosynthesis in Kribbella caucasensis

Class: Amino-acid biosynthesis. Proteins placed by automatic annotation (unreviewed entries).

Sub-pathway: L-serine from 3-phospho-D-glycerate
Step 1 of 3: phosphoglycerate dehydrogenase (EC 1.1.1.95); 2-oxoglutarate reductase (EC 1.1.1.399). Genes: EV643_102497 (A0A4R6KM57)
  (2R)-3-phosphoglycerate + NAD(+) = 3-phosphooxypyruvate + NADH + H(+) [RHEA:12641]
  (R)-2-hydroxyglutarate + NAD(+) = 2-oxoglutarate + NADH + H(+) [RHEA:49612]
Step 2 of 3: phosphoserine transaminase (EC 2.6.1.52). Genes: EV643_10640 (A0A4R6KGC8)
  O-phospho-L-serine + 2-oxoglutarate = 3-phosphooxypyruvate + L-glutamate [RHEA:14329]
  4-(phosphooxy)-L-threonine + 2-oxoglutarate = (R)-3-hydroxy-2-oxo-4-phosphooxybutanoate + L-glutamate [RHEA:16573]
Step 3 of 3: phosphoserine phosphatase (EC 3.1.3.3). Genes: EV643_113127 (A0A4R6K8D6)
  O-phospho-D-serine + H2O = D-serine + phosphate [RHEA:24873]
  O-phospho-L-serine + H2O = L-serine + phosphate [RHEA:21208]
